# Fructose and mannose metabolism - Pradoshia sp. D12
KEGG pathway prd00051
Organism: Pradoshia sp. D12 (Prokaryotes > Bacteria > Bacilli > Pradoshia)
The steps and any description are KEGG's general ones. This genome's genes are matched to them by orthology.
Class: Metabolism > Carbohydrate metabolism

## GDP-Man biosynthesis, Fru-6P => GDP-Man (module M01000, partly present)
(1) D-Fructose 6-phosphate <=> D-Mannose 6-phosphate. D-Mannose 6-phosphate <=> D-Fructose 6-phosphate (R00772, EC 5.3.1.8). Catalysed by mannose-6-phosphate isomerase: manA (F7984_01040).
(2) D-Mannose 6-phosphate <=> D-Mannose 1-phosphate. Reaction R01818. No gene is listed for this step.
(3) D-Mannose 1-phosphate => GDP-mannose. GTP + D-Mannose 1-phosphate <=> Diphosphate + GDP-mannose (R00885, EC 2.7.7.13). Catalysed by mannose-1-phosphate guanylyltransferase: F7984_04700.

## Further reactions
D-Fructose => D-Fructose 6-phosphate. ATP + D-Fructose <=> ADP + D-Fructose 6-phosphate (R00760, EC 2.7.1.4). Catalysed by fructokinase: F7984_01660.
D-Fructose 6-phosphate => D-Fructose 1,6-bisphosphate. ATP + D-Fructose 6-phosphate <=> ADP + D-Fructose 1,6-bisphosphate (R00756, EC 2.7.1.11). Catalysed by 6-phosphofructokinase 1: pfkA (F7984_15175).
D-Fructose 1,6-bisphosphate => D-Fructose 6-phosphate. D-Fructose 1,6-bisphosphate + H2O <=> D-Fructose 6-phosphate + Orthophosphate (R00762, EC 3.1.3.11). Catalysed by fructose-1,6-bisphosphatase II: glpX (F7984_03895); fructose-1,6-bisphosphatase III: F7984_10070.
D-Fructose 1,6-bisphosphate <=> D-Glyceraldehyde 3-phosphate. D-Fructose 1,6-bisphosphate <=> Glycerone phosphate + D-Glyceraldehyde 3-phosphate (R01068, EC 4.1.2.13). Catalysed by fructose-bisphosphate aldolase, class II: F7984_18145.
D-Glyceraldehyde 3-phosphate <=> Glycerone phosphate (R01015, EC 5.3.1.1). Catalysed by triosephosphate isomerase (TIM): F7984_17000.
D-Fructose 1-phosphate <=> Glycerone phosphate + D-Glyceraldehyde (R02568, EC 4.1.2.13). Catalysed by fructose-bisphosphate aldolase, class II: F7984_18145.
D-Fructose 1-phosphate => D-Fructose 1,6-bisphosphate. ATP + D-Fructose 1-phosphate <=> ADP + D-Fructose 1,6-bisphosphate (R13203, EC 2.7.1.56). Catalysed by 1-phosphofructokinase: pfkB (F7984_12835).
D-Fructose => D-Fructose 1-phosphate. Protein N(pi)-phospho-L-histidine + D-Fructose <=> Protein histidine + D-Fructose 1-phosphate (R03232, EC 2.7.1.202). Catalysed by fructose PTS system EIIBC or EIIC component: F7984_12840.
D-Mannose => D-Mannose 6-phosphate. Protein N(pi)-phospho-L-histidine + D-Mannose <=> Protein histidine + D-Mannose 6-phosphate (R02630, EC 2.7.1.191). Catalysed by mannose PTS system EIIAB component: manX (F7984_02160); mannose PTS system EIIC component: F7984_02165; mannose PTS system EIID component: F7984_02170.
alpha-D-Glucose <=> D-Fructose (R00878, EC 5.3.1.5). Catalysed by xylose isomerase: xylA (F7984_02050), xylA (F7984_03270).
D-Allose 6-phosphate <=> D-Allulose 6-phosphate (R09030, EC 5.3.1.6). Catalysed by ribose 5-phosphate isomerase B: rpiB (F7984_18075).

## Compounds on the reference map, across all species
D-Fructose 6-phosphate; D-Fructose; GDP-mannose; Glycerone phosphate; D-Glyceraldehyde 3-phosphate; D-Mannose; (S)-Lactate; L-Sorbose; alpha-D-Glucose; D-Mannose 6-phosphate; GDP-L-fucose; D-Fructose 1,6-bisphosphate; Mannitol; (S)-Lactaldehyde; Mannan; L-Rhamnose; D-Glyceraldehyde; D-Mannose 1-phosphate; D-Mannitol 1-phosphate; beta-D-Fructose 2,6-bisphosphate; D-Sorbitol; L-Rhamnulose; GDP-D-mannuronate; L-Fucose; D-Fructose 1-phosphate; Sorbitol 6-phosphate; L-Fuculose 1-phosphate; L-Rhamnulose 1-phosphate; GDP-4-dehydro-6-deoxy-D-mannose; Fructan; D-Allose; L-Fuconate; L-Fuculose; (Alginate)n; L-Rhamnonate; L-Rhamnofuranose; 1,4-beta-D-Mannan; Sorbose 1-phosphate; D-Allose 6-phosphate; GDP-6-deoxy-D-talose; L-Fucose 1-phosphate; L-Rhamnono-1,4-lactone; GDP-6-deoxy-D-mannose; beta-D-Fructose 2-phosphate; 2-Dehydro-3-deoxy-L-fuconate; 2-Dehydro-3-deoxy-L-rhamnonate; (beta-D-Mannuronate)n; Oligouronide with 4-deoxy-alpha-L-erythro-hex-4-enopyranuronosyl group; ADP-mannose; 2-(alpha-D-Mannosyl)-3-phosphoglycerate; 2-O-(alpha-D-Mannosyl)-D-glycerate; L-Fucono-1,5-lactone; D-Allulose 6-phosphate; 2,4-Diketo-3-deoxy-L-fuconate; beta-L-Fucopyranose

## Related pathways
Glycolysis / Gluconeogenesis; Galactose metabolism; Ascorbate and aldarate metabolism; Amino sugar and nucleotide sugar metabolism; Pyruvate metabolism
